# Protein modification > targeting peptide maturation > mitochondrion > MPP mitochondrial signal peptidase heterodimer > subunit beta

Organism: Olea europaea
Source: MapMan bin assignment (PLAZA 5.0)

Genes assigned to this bin (2):
- Oeu000865.2
- Oeu028262.3

Identifier: 18.11.2.2.2
Parent bin: Protein modification > targeting peptide maturation > mitochondrion > MPP mitochondrial signal peptidase heterodimer
